Clusters of the STRING functional association network
Organism: Physcomitrium patens

SUMO is transferred from E1 to E2 (UBE2I, UBC9), and HAT, C-terminal dimerisation domain: PHYPA_021667, PHYPA_014847, PHYPA_015334, PHYPA_013759, PHYPA_011233, PHYPA_011553, PHYPA_011960, PHYPA_028590, PHYPA_022786
CST complex, and Telomere repeat-binding protein, plant: PHYPA_027096, PHYPA_026128, PHYPA_022022, PHYPA_015762, PHYPA_000261
WRKY domain, and Expansin: PHYPA_028762, PHYPA_027889, PHYPA_026537, PHYPA_026664, PHYPA_027069, PHYPA_025620, PHYPA_025618, PHYPA_025774, PHYPA_026041, PHYPA_024766, PHYPA_025049, PHYPA_023609, PHYPA_023342, PHYPA_023343, PHYPA_021634, PHYPA_018667, PHYPA_018674, PHYPA_018677, PHYPA_017209, PHYPA_017432, PHYPA_017625, PHYPA_015799, PHYPA_016296, PHYPA_014461, PHYPA_014463, PHYPA_014931, PHYPA_015015, PHYPA_010973, PHYPA_010998, PHYPA_011149, PHYPA_011555, PHYPA_011575, PHYPA_010089, PHYPA_010325, PHYPA_010809, PHYPA_005660, PHYPA_006264, PHYPA_006791, PHYPA_004154, PHYPA_004450, PHYPA_004755, PHYPA_003114, PHYPA_003527, PHYPA_003526, PHYPA_001958, WRKY8, PHYPA_018680, WRKY1, WRKY7, WRKY9, PHYPA_029113, PHYPA_002385, PHYPA_011480, ExpA5, Exp4, Exp3
WRKY domain, and Expansin: PHYPA_028762, PHYPA_027889, PHYPA_026537, PHYPA_026664, PHYPA_027069, PHYPA_025620, PHYPA_025618, PHYPA_026041, PHYPA_024766, PHYPA_025049, PHYPA_023609, PHYPA_023342, PHYPA_023343, PHYPA_018667, PHYPA_017209, PHYPA_017432, PHYPA_017625, PHYPA_015799, PHYPA_016296, PHYPA_014461, PHYPA_014463, PHYPA_014931, PHYPA_015015, PHYPA_010973, PHYPA_010998, PHYPA_011149, PHYPA_011555, PHYPA_011575, PHYPA_010089, PHYPA_010325, PHYPA_010809, PHYPA_005660, PHYPA_006264, PHYPA_006791, PHYPA_004154, PHYPA_004450, PHYPA_004755, PHYPA_003114, PHYPA_003527, PHYPA_003526, PHYPA_001958, WRKY8, PHYPA_018680, WRKY1, WRKY7, WRKY9, PHYPA_029113, PHYPA_002385, PHYPA_011480, Exp4, Exp3
WRKY domain, and Expansin: PHYPA_028762, PHYPA_027889, PHYPA_026537, PHYPA_026664, PHYPA_027069, PHYPA_025620, PHYPA_026041, PHYPA_024766, PHYPA_025049, PHYPA_023609, PHYPA_023342, PHYPA_023343, PHYPA_018667, PHYPA_017432, PHYPA_017625, PHYPA_015799, PHYPA_016296, PHYPA_014461, PHYPA_014463, PHYPA_014931, PHYPA_015015, PHYPA_010973, PHYPA_010998, PHYPA_011149, PHYPA_011575, PHYPA_010089, PHYPA_010325, PHYPA_005660, PHYPA_006264, PHYPA_006791, PHYPA_004154, PHYPA_004450, PHYPA_004755, PHYPA_003114, PHYPA_003527, PHYPA_003526, PHYPA_001958, WRKY8, WRKY1, WRKY7, WRKY9, PHYPA_029113, PHYPA_002385, PHYPA_011480, Exp4, Exp3
WRKY domain, and Expansin: PHYPA_028762, PHYPA_026537, PHYPA_026664, PHYPA_027069, PHYPA_025620, PHYPA_026041, PHYPA_024766, PHYPA_025049, PHYPA_023342, PHYPA_023343, PHYPA_018667, PHYPA_017432, PHYPA_017625, PHYPA_015799, PHYPA_016296, PHYPA_014463, PHYPA_014931, PHYPA_015015, PHYPA_010973, PHYPA_010998, PHYPA_011149, PHYPA_011575, PHYPA_010089, PHYPA_005660, PHYPA_006264, PHYPA_006791, PHYPA_004154, PHYPA_004450, PHYPA_004755, PHYPA_003114, WRKY8, WRKY1, WRKY7, WRKY9, PHYPA_029113, PHYPA_011480, Exp4, Exp3
WRKY domain, and Expansin: PHYPA_028762, PHYPA_026664, PHYPA_027069, PHYPA_025620, PHYPA_026041, PHYPA_024766, PHYPA_025049, PHYPA_023342, PHYPA_023343, PHYPA_018667, PHYPA_017625, PHYPA_015799, PHYPA_016296, PHYPA_014463, PHYPA_014931, PHYPA_015015, PHYPA_010973, PHYPA_010998, PHYPA_011149, PHYPA_010089, PHYPA_005660, PHYPA_006264, PHYPA_004154, PHYPA_004450, PHYPA_004755, PHYPA_003114, WRKY8, WRKY1, WRKY7, PHYPA_029113, PHYPA_011480, Exp3
WRKY domain, and Expansin: PHYPA_026664, PHYPA_027069, PHYPA_025620, PHYPA_026041, PHYPA_024766, PHYPA_025049, PHYPA_023343, PHYPA_018667, PHYPA_015799, PHYPA_016296, PHYPA_015015, PHYPA_010973, PHYPA_010998, PHYPA_011149, PHYPA_010089, PHYPA_005660, PHYPA_006264, PHYPA_004450, PHYPA_004755, PHYPA_003114, WRKY8, WRKY1, WRKY7, PHYPA_029113, PHYPA_011480, Exp3
WRKY domain, and Expansin: PHYPA_026664, PHYPA_026041, PHYPA_024766, PHYPA_023343, PHYPA_018667, PHYPA_016296, PHYPA_015015, PHYPA_010973, PHYPA_010998, PHYPA_011149, PHYPA_010089, PHYPA_005660, PHYPA_006264, PHYPA_004450, PHYPA_004755, PHYPA_003114, WRKY8, WRKY7, PHYPA_029113
WRKY domain, and Domain in transcription factors and synapse-associated proteins: PHYPA_026664, PHYPA_024766, PHYPA_023343, PHYPA_018667, PHYPA_016296, PHYPA_015015, PHYPA_011149, PHYPA_005660, PHYPA_006264, PHYPA_004450, PHYPA_004755, PHYPA_003114, WRKY7
Domain in transcription factors and synapse-associated proteins, and WRKY domain: PHYPA_023343, PHYPA_018667, PHYPA_016296, PHYPA_006264, PHYPA_004450, PHYPA_003114
Zn-cluster domain, and Expansin: PHYPA_025620, PHYPA_025049, PHYPA_015799, WRKY1, Exp3
THH1/TOM1/TOM3 domain, and WRKY domain: PHYPA_023609, PHYPA_014461, PHYPA_003527, PHYPA_003526, PHYPA_001958, PHYPA_002385
Mixed, incl. Major pollen allergen Lol pI, and Myo-inositol hexakisphosphate metabolic process: PHYPA_029659, PHYPA_021861, PHYPA_021993, PHYPA_018675, PHYPA_010324
Mixed, incl. Carbonic anhydrase, prokaryotic-like, and Plant non-specific lipid-transfer protein/Par allergen: PHYPA_005504, PHYPA_025617, xth1, calp, ltp
Tripeptide transport, and THH1/TOM1/TOM3 domain: PHYPA_018736, PHYPA_009165, PHYPA_007403, PHYPA_003414, PHYPA_001960
CID8-like protein, RNA recognition motif 2, and G-box binding protein MFMR: PHYPA_031210, PHYPA_028844, PHYPA_023223, PHYPA_011466, PHYPA_010541
Syncytium formation, and Thiosulfate transport: PHYPA_021994, PHYPA_010882, PHYPA_008037, PHYPA_002148, PHYPA_003370, PHYPA_000135
ABC transporters in lipid homeostasis, and CNNM, transmembrane domain: PHYPA_030188, PHYPA_028545, PHYPA_029190, PHYPA_028017, PHYPA_028086, PHYPA_027195, PHYPA_027196, PHYPA_026210, PHYPA_022825, PHYPA_022824, PHYPA_022878, PHYPA_020637, PHYPA_021451, PHYPA_019842, PHYPA_020114, PHYPA_018529, PHYPA_016123, PHYPA_013577, PHYPA_014254, PHYPA_014296, PHYPA_014373, PHYPA_012897, PHYPA_012913, PHYPA_011010, PHYPA_011146, PHYPA_011675, PHYPA_008399, PHYPA_008696, PHYPA_007605, PHYPA_007749, PHYPA_007765, PHYPA_005839, PHYPA_004300, PHYPA_005120, PHYPA_005326, PHYPA_005376, PHYPA_002173, PHYPA_002265, PHYPA_002842, PHYPA_003158, PHYPA_000760, PHYPA_001355, PHYPA_001506, PHYPA_001765, PHYPA_012557, PHYPA_014287, PHYPA_019843
ABC transporters in lipid homeostasis, and Type II CAAX prenyl endopeptidase Rce1-like: PHYPA_030188, PHYPA_029190, PHYPA_028086, PHYPA_027196, PHYPA_026210, PHYPA_022825, PHYPA_022824, PHYPA_022878, PHYPA_021451, PHYPA_019842, PHYPA_020114, PHYPA_016123, PHYPA_014254, PHYPA_012897, PHYPA_012913, PHYPA_011010, PHYPA_011675, PHYPA_008399, PHYPA_008696, PHYPA_007749, PHYPA_007765, PHYPA_005839, PHYPA_004300, PHYPA_005120, PHYPA_005326, PHYPA_005376, PHYPA_014287
ABC transporters in lipid homeostasis: PHYPA_030188, PHYPA_029190, PHYPA_027196, PHYPA_022825, PHYPA_022878, PHYPA_021451, PHYPA_019842, PHYPA_020114, PHYPA_016123, PHYPA_012913, PHYPA_011010, PHYPA_011675, PHYPA_008399, PHYPA_008696, PHYPA_007749, PHYPA_007765, PHYPA_005839, PHYPA_004300, PHYPA_005326, PHYPA_005376, PHYPA_014287
ABC transporters in lipid homeostasis, and Type II CAAX prenyl endopeptidase Rce1-like: PHYPA_030188, PHYPA_029190, PHYPA_027196, PHYPA_022825, PHYPA_022878, PHYPA_021451, PHYPA_019842, PHYPA_020114, PHYPA_012913, PHYPA_011675, PHYPA_008399, PHYPA_008696, PHYPA_007765, PHYPA_004300, PHYPA_005376, PHYPA_014287
ABC transporters in lipid homeostasis, and Type II CAAX prenyl endopeptidase Rce1-like: PHYPA_030188, PHYPA_029190, PHYPA_022825, PHYPA_022878, PHYPA_021451, PHYPA_020114, PHYPA_012913, PHYPA_008399, PHYPA_004300, PHYPA_014287
Type II CAAX prenyl endopeptidase Rce1-like, and Flavoprotein WrbA-like: PHYPA_029190, PHYPA_022825, PHYPA_022878, PHYPA_004300, PHYPA_014287
CNNM, transmembrane domain, and Haemolysin-III related: PHYPA_028545, PHYPA_028017, PHYPA_027195, PHYPA_020637, PHYPA_018529, PHYPA_013577, PHYPA_014296, PHYPA_014373, PHYPA_011146, PHYPA_007605, PHYPA_002173, PHYPA_002265, PHYPA_002842, PHYPA_001355, PHYPA_001506, PHYPA_001765, PHYPA_012557, PHYPA_019843
Ion transporter-like, CBS domain, and Haemolysin-III related: PHYPA_028545, PHYPA_028017, PHYPA_018529, PHYPA_013577, PHYPA_011146, PHYPA_007605, PHYPA_002173, PHYPA_002265, PHYPA_002842, PHYPA_001355, PHYPA_001506, PHYPA_001765, PHYPA_012557
Ion transporter-like, CBS domain, and Haemolysin-III related: PHYPA_028545, PHYPA_018529, PHYPA_013577, PHYPA_011146, PHYPA_002173, PHYPA_001506
Mixed, incl. ABC-transporter, N-terminal domain, and ABC transporter: PHYPA_030720, PHYPA_023714, PHYPA_023037, PHYPA_023424, PHYPA_023425, PHYPA_022236, PHYPA_020947, PHYPA_020946, PHYPA_019746, PHYPA_018385, PHYPA_002797, PHYPA_000837, PHYPA_001448, PHYPA_001831
Mitochondrial transcription initiation, and 3xHMG-box protein HMGB6/HMGB13: PHYPA_025509, PHYPA_014757, PHYPA_010623, PHYPA_005380, PHYPA_002116, PHYPA_015783
Mixed, incl. ABC transporter, and Polyamine transport: PHYPA_023714, PHYPA_023424, PHYPA_022236, PHYPA_002797, PHYPA_000837, PHYPA_001831
ABC-transporter, N-terminal domain, and ABC transporters: PHYPA_030720, PHYPA_020947, PHYPA_020946, PHYPA_018385, PHYPA_001448
ATP-binding cassette transporter, PDR-like subfamily G, domain 1: PHYPA_027282, PHYPA_008585, PHYPA_007181, PHYPA_008067, PHYPA_005668
Mixed, incl. ABC transporter A, and Protein GUCD1: PHYPA_029609, PHYPA_026626, PHYPA_026656, PHYPA_026242, PHYPA_025105, PHYPA_023736, PHYPA_023862, PHYPA_022468, PHYPA_020839, PHYPA_014675, PHYPA_012362, PHYPA_007982, PHYPA_005877, PHYPA_006826, PHYPA_002700, PHYPA_012448, PHYPA_011144, MurA
ABC transporter A, and Nuclear Receptor transcription pathway: PHYPA_029609, PHYPA_026626, PHYPA_025105, PHYPA_023862, PHYPA_022468, PHYPA_020839, PHYPA_007982, PHYPA_005877, PHYPA_006826, PHYPA_002700, PHYPA_011144, MurA
Nuclear Receptor transcription pathway, and ABC transporter A: PHYPA_023862, PHYPA_022468, PHYPA_006826, PHYPA_002700, PHYPA_011144, MurA
Mitochondrial Uncoupling, and Protein GUCD1: PHYPA_026656, PHYPA_026242, PHYPA_014675, PHYPA_012362, PHYPA_012448
ABC transporter transmembrane region, and Methylesterase/Alpha-hydroxynitrile lyase: PHYPA_030475, PHYPA_028804, PHYPA_028942, PHYPA_029109, PHYPA_029277, PHYPA_028078, PHYPA_027014, PHYPA_025544, PHYPA_026347, PHYPA_026409, PHYPA_024721, PHYPA_024769, PHYPA_024895, PHYPA_023683, PHYPA_024433, PHYPA_021903, PHYPA_022176, PHYPA_022373, PHYPA_020596, PHYPA_020684, PHYPA_020692, PHYPA_019264, PHYPA_019965, PHYPA_018540, PHYPA_017531, PHYPA_017599, PHYPA_016125, PHYPA_016262, PHYPA_015627, PHYPA_013508, PHYPA_012278, PHYPA_012652, PHYPA_011219, PHYPA_011769, PHYPA_009804, PHYPA_009232, PHYPA_007797, PHYPA_005586, PHYPA_005798, PHYPA_004052, PHYPA_004972, PHYPA_005249, PHYPA_005432, PHYPA_002021, PHYPA_002655, PHYPA_003371, PHYPA_000897, PHYPA_001264, PHYPA_001468, PHYPA_001608, PHYPA_001962, PHYPA_026842, PHYPA_023280, PHYPA_011096, ppabcb26, PHYPA_022251, PHYPA_022555, PHYPA_019033, PHYPA_023660, ppabcc15
ABC transporter transmembrane region, and Methylesterase/Alpha-hydroxynitrile lyase: PHYPA_030475, PHYPA_028942, PHYPA_029109, PHYPA_029277, PHYPA_028078, PHYPA_026409, PHYPA_024721, PHYPA_024769, PHYPA_024895, PHYPA_024433, PHYPA_021903, PHYPA_022176, PHYPA_020596, PHYPA_020684, PHYPA_020692, PHYPA_019264, PHYPA_019965, PHYPA_017531, PHYPA_017599, PHYPA_016125, PHYPA_013508, PHYPA_012278, PHYPA_012652, PHYPA_011769, PHYPA_009804, PHYPA_007797, PHYPA_005586, PHYPA_005798, PHYPA_004972, PHYPA_005249, PHYPA_005432, PHYPA_002021, PHYPA_002655, PHYPA_003371, PHYPA_000897, PHYPA_001264, PHYPA_001608, PHYPA_001962, PHYPA_023280, PHYPA_011096, PHYPA_022251, PHYPA_022555, PHYPA_019033, PHYPA_023660, ppabcc15
Mixed, incl. ABC transporter C family, six-transmembrane helical domain 1, and Methylesterase/Alpha-hydroxynitrile lyase: PHYPA_030475, PHYPA_028942, PHYPA_029277, PHYPA_028078, PHYPA_026409, PHYPA_024721, PHYPA_024769, PHYPA_024895, PHYPA_024433, PHYPA_021903, PHYPA_022176, PHYPA_020596, PHYPA_020684, PHYPA_020692, PHYPA_019264, PHYPA_019965, PHYPA_017531, PHYPA_017599, PHYPA_013508, PHYPA_012278, PHYPA_012652, PHYPA_011769, PHYPA_009804, PHYPA_007797, PHYPA_005586, PHYPA_005798, PHYPA_004972, PHYPA_005249, PHYPA_005432, PHYPA_002021, PHYPA_003371, PHYPA_000897, PHYPA_001264, PHYPA_001608, PHYPA_001962, PHYPA_011096, PHYPA_022251, PHYPA_022555, PHYPA_019033, ppabcc15
ABC transporter C family, six-transmembrane helical domain 1, and Methylesterase/Alpha-hydroxynitrile lyase: PHYPA_030475, PHYPA_028942, PHYPA_029277, PHYPA_028078, PHYPA_026409, PHYPA_024769, PHYPA_024895, PHYPA_024433, PHYPA_021903, PHYPA_020596, PHYPA_020684, PHYPA_020692, PHYPA_019264, PHYPA_019965, PHYPA_017531, PHYPA_017599, PHYPA_013508, PHYPA_012278, PHYPA_012652, PHYPA_011769, PHYPA_009804, PHYPA_007797, PHYPA_005586, PHYPA_005798, PHYPA_004972, PHYPA_005249, PHYPA_005432, PHYPA_002021, PHYPA_000897, PHYPA_001264, PHYPA_001608, PHYPA_001962, PHYPA_011096, PHYPA_022251, ppabcc15
